# Selenocompound metabolism - Bacteroides salyersiae
KEGG pathway bsal00450
Organism: Bacteroides salyersiae (Prokaryotes > Bacteria > Bacteroidota > Bacteroides)
Derived from the reference map by orthology, which does not show that the pathway is active here.
Only part of this genome's gene assignments is listed here.
Class: Metabolism > Metabolism of other amino acids

Reactions
* L-Selenocysteine => L-Alanine + Hydrogen selenide. L-Selenocysteine + Reduced acceptor <=> Hydrogen selenide + L-Alanine + Acceptor (R03599, EC 4.4.1.16). Catalysed by cysteine desulfurase / selenocysteine lyase: K6V25_05400.
* Selenate => Adenylyl selenate. ATP + Selenate <=> Diphosphate + Adenylyl selenate (R04929, EC 2.7.7.4). Catalysed by sulfate adenylyltransferase subunit 1: cysN (K6V25_11995); sulfate adenylyltransferase subunit 2: cysD (K6V25_11990).
* L-Selenocystathionine => Selenohomocysteine. L-Selenocystathionine + H2O <=> Selenohomocysteine + Ammonia + Pyruvate (R04941, EC 4.4.1.13). Catalysed by cysteine-S-conjugate beta-lyase: K6V25_08710, K6V25_18045.
* Selenohomocysteine => L-Selenomethionine. Selenohomocysteine + 5-Methyltetrahydropteroyltri-L-glutamate <=> L-Selenomethionine + Tetrahydropteroyltri-L-glutamate (R09365, EC 2.1.1.13). Catalysed by 5-methyltetrahydrofolate--homocysteine methyltransferase: metH (K6V25_11485).
* L-Selenomethionine => Selenomethionyl-tRNA(Met). ATP + L-Selenomethionine + tRNA(Met) <=> AMP + Diphosphate + Selenomethionyl-tRNA(Met) (R04773, EC 6.1.1.10). Catalysed by methionyl-tRNA synthetase: metG (K6V25_03350).
* Selenite => Hydrogen selenide. Hydrogen selenide + 3 NADP+ + 3 H2O <=> Selenite + 3 NADPH + 5 H+ (R03596, EC 1.8.1.9). Catalysed by thioredoxin reductase (NADPH): trxB (K6V25_09355).
* Methylselenic acid => Methaneselenol. 2 NADPH + 2 H+ + Methylselenic acid <=> 2 NADP+ + 2 H2O + Methaneselenol (R09372, EC 1.8.1.9). Catalysed by thioredoxin reductase (NADPH): trxB.
